Steroid biosynthesis - Anolis carolinensis (green anole)
KEGG pathway acs00100
Organism: Anolis carolinensis (green anole) (Eukaryotes > Animals > Reptiles > Squamata)
The steps and any description are KEGG's general ones. This genome's genes are matched to them by orthology.
Class: Metabolism > Lipid metabolism

Cholesterol biosynthesis, FPP => cholesterol (module M00101, complete in this genome)
1. trans,trans-Farnesyl diphosphate => Presqualene diphosphate. 2 trans,trans-Farnesyl diphosphate <=> Diphosphate + Presqualene diphosphate (R00702, EC 2.5.1.21). Catalysed by farnesyl-diphosphate farnesyltransferase: 100553739, 100563293.
2. Presqualene diphosphate => Squalene. Presqualene diphosphate + NADPH + H+ <=> Diphosphate + Squalene + NADP+ (R02872, EC 2.5.1.21). Catalysed by farnesyl-diphosphate farnesyltransferase: 100553739, 100563293.
3. Squalene => (S)-2,3-Epoxysqualene. Squalene + Oxygen + [Reduced NADPH---hemoprotein reductase] <=> (S)-2,3-Epoxysqualene + [Oxidized NADPH---hemoprotein reductase] + H2O (R02874, EC 1.14.14.17). Catalysed by squalene monooxygenase: sqle (100557553).
4. (S)-2,3-Epoxysqualene <=> Lanosterol (R03199, EC 5.4.99.7). Catalysed by lanosterol synthase: lss (100558321).
5. Lanosterol => 4,4-Dimethyl-5alpha-cholesta-8,14,24-trien-3beta-ol. Lanosterol + 3 [Reduced NADPH---hemoprotein reductase] + 3 Oxygen <=> 4,4-Dimethyl-5alpha-cholesta-8,14,24-trien-3beta-ol + Formate + 3 [Oxidized NADPH---hemoprotein reductase] + 4 H2O (R05640, EC 1.14.14.154). Catalysed by sterol 14alpha-demethylase: 100557431.
6. 4,4-Dimethyl-5alpha-cholesta-8,14,24-trien-3beta-ol => 14-Demethyllanosterol. 14-Demethyllanosterol + NADP+ <=> 4,4-Dimethyl-5alpha-cholesta-8,14,24-trien-3beta-ol + NADPH + H+ (R05639, EC 1.3.1.70). Catalysed by Delta14-sterol reductase: tm7sf2 (100553093); Delta14-sterol reductase (lamin-B receptor): lbr (100555974).
7. 14-Demethyllanosterol => 4alpha-Methylzymosterol-4-carboxylate. 14-Demethyllanosterol + 6 Ferrocytochrome b5 + 3 Oxygen + 6 H+ <=> 4alpha-Methylzymosterol-4-carboxylate + 6 Ferricytochrome b5 + 4 H2O (R07509, EC 1.14.18.9). Catalysed by methylsterol monooxygenase: msmo1 (100552150).
8. 4alpha-Methylzymosterol-4-carboxylate => 3-Keto-4-methylzymosterol. 4alpha-Methylzymosterol-4-carboxylate + NADP+ <=> 3-Keto-4-methylzymosterol + NADPH + H+ + CO2 (R07494, EC 1.1.1.170). Catalysed by sterol-4alpha-carboxylate 3-dehydrogenase (decarboxylating): nsdhl (100562829).
9. 3-Keto-4-methylzymosterol => 4alpha-Methylzymosterol. 3-Keto-4-methylzymosterol + NADPH + H+ <=> 4alpha-Methylzymosterol + NADP+ (R07495, EC 1.1.1.270). Catalysed by 17beta-estradiol 17-dehydrogenase / 3beta-hydroxysteroid 3-dehydrogenase: hsd17b7 (100556465).
10. 4alpha-Methylzymosterol => 4alpha-Carboxy-5alpha-cholesta-8,24-dien-3beta-ol. 4alpha-Methylzymosterol + 6 Ferrocytochrome b5 + 3 Oxygen + 6 H+ <=> 4alpha-Carboxy-5alpha-cholesta-8,24-dien-3beta-ol + 6 Ferricytochrome b5 + 4 H2O (R12403, EC 1.14.18.9). Catalysed by methylsterol monooxygenase: msmo1.
11. 4alpha-Carboxy-5alpha-cholesta-8,24-dien-3beta-ol => Zymosterone. 4alpha-Carboxy-5alpha-cholesta-8,24-dien-3beta-ol + NADP+ <=> Zymosterone + NADPH + H+ + CO2 (R12404, EC 1.1.1.170). Catalysed by sterol-4alpha-carboxylate 3-dehydrogenase (decarboxylating): nsdhl.
12. Zymosterone => Zymosterol. Zymosterone + NADPH + H+ <=> Zymosterol + NADP+ (R12405, EC 1.1.1.270). Catalysed by 17beta-estradiol 17-dehydrogenase / 3beta-hydroxysteroid 3-dehydrogenase: hsd17b7.
13. Zymosterol <=> 5alpha-Cholest-8-en-3beta-ol. Zymosterol + NADPH + H+ <=> 5alpha-Cholest-8-en-3beta-ol + NADP+ (R07498, EC 1.3.1.72). Catalysed by Delta24-sterol reductase: dhcr24 (100552326).
14. 5alpha-Cholest-8-en-3beta-ol => Lathosterol. Lathosterol <=> 5alpha-Cholest-8-en-3beta-ol (R03353, EC 5.3.3.5). Catalysed by cholestenol Delta-isomerase: ebp (100564809).
15. Lathosterol => 7-Dehydrocholesterol. Lathosterol + 2 Ferrocytochrome b5 + Oxygen + 2 H+ <=> 7-Dehydrocholesterol + 2 Ferricytochrome b5 + 2 H2O (R07215, EC 1.14.19.20). Catalysed by Delta7-sterol 5-desaturase: sc5d (100566753).
16. 7-Dehydrocholesterol => Cholesterol. Cholesterol + NAD+ <=> 7-Dehydrocholesterol + NADH + H+ (R01451, EC 1.3.1.21). Catalysed by 7-dehydrocholesterol reductase: dhcr7 (100565806). Alternatively: Cholesterol + NADP+ <=> 7-Dehydrocholesterol + NADPH + H+ (R01456, EC 1.3.1.21). Catalysed by 7-dehydrocholesterol reductase: dhcr7.

Cholecalciferol biosynthesis (module M00103, complete in this genome)
1. 7-Dehydrocholesterol => Vitamin D3. 7-Dehydrocholesterol + hn <=> Vitamin D3 (R03311). Non-enzymatic.
2. Vitamin D3 => Calcidiol. Calcidiol + [Oxidized NADPH---hemoprotein reductase] + H2O <=> Vitamin D3 + [Reduced NADPH---hemoprotein reductase] + Oxygen (R03611, EC 1.14.14.24). Catalysed by vitamin D 25-hydroxylase: 100556624.
3. Calcidiol => Calcitriol. Calcidiol + 2 Reduced adrenal ferredoxin + 2 H+ + Oxygen <=> Calcitriol + Oxidized adrenal ferredoxin + H2O (R03610, EC 1.14.15.18). Catalysed by calcidiol 1-monooxygenase (25-hydroxyvitamin D3 1alpha-hydroxylase): 100559713.

Further reactions
* Obtusifoliol => 4alpha-Methyl-5alpha-ergosta-8,14,24(28)-trien-3beta-ol. Obtusifoliol + 3 [Reduced NADPH---hemoprotein reductase] + 3 Oxygen <=> 4alpha-Methyl-5alpha-ergosta-8,14,24(28)-trien-3beta-ol + Formate + 3 [Oxidized NADPH---hemoprotein reductase] + 4 H2O (R05731, EC 1.14.14.154). Catalysed by sterol 14alpha-demethylase: 100557431.
* 4alpha-Methyl-5alpha-ergosta-8,14,24(28)-trien-3beta-ol => 4alpha-Methylfecosterol. 4alpha-Methyl-5alpha-ergosta-8,14,24(28)-trien-3beta-ol + NADPH + H+ <=> 4alpha-Methylfecosterol + NADP+ (R07483, EC 1.3.1.70). Catalysed by Delta14-sterol reductase: tm7sf2.
* 4alpha-Methylfecosterol <=> 24-Methylenelophenol (R07484, EC 5.3.3.5). Catalysed by cholestenol Delta-isomerase: ebp.
* Delta7-Avenasterol => 5-Dehydroavenasterol. Delta7-Avenasterol + 2 Ferrocytochrome b5 + Oxygen + 2 H+ <=> 5-Dehydroavenasterol + 2 Ferricytochrome b5 + 2 H2O (R07486, EC 1.14.19.20). Catalysed by Delta7-sterol 5-desaturase: sc5d.
* 5-Dehydroavenasterol <=> Isofucosterol (R07487, EC 1.3.1.21). Catalysed by 7-dehydrocholesterol reductase: dhcr7.
* Isofucosterol => beta-Sitosterol. Isofucosterol + NADPH + H+ <=> beta-Sitosterol + NADP+ (R07488, EC 1.3.1.-). Catalysed by Delta24-sterol reductase: dhcr24.
* Episterol => 5-Dehydroepisterol. Episterol + 2 Ferrocytochrome b5 + Oxygen + 2 H+ <=> 5-Dehydroepisterol + 2 Ferricytochrome b5 + 2 H2O (R07491, EC 1.14.19.20). Catalysed by Delta7-sterol 5-desaturase: sc5d.
* 5-Dehydroepisterol <=> 24-Methylenecholesterol (R07492, EC 1.3.1.21). Catalysed by 7-dehydrocholesterol reductase: dhcr7.
* 24-Methylenecholesterol => Campesterol. 24-Methylenecholesterol + NADPH + H+ <=> Campesterol + NADP+ (R07493, EC 1.3.1.-). Catalysed by Delta24-sterol reductase: dhcr24.
* Episterol => 5,7,24(28)-Ergostatrienol. Episterol + 2 Ferrocytochrome b5 + Oxygen + 2 H+ <=> 5,7,24(28)-Ergostatrienol + 2 Ferricytochrome b5 + 2 H2O (R07505). Catalysed by Delta7-sterol 5-desaturase: sc5d.
* 24-Methylenecholesterol => 24-epi-Campesterol. 24-Methylenecholesterol + NADPH + H+ <=> 24-epi-Campesterol + NADP+ (R11096, EC 1.3.1.-). Catalysed by Delta24-sterol reductase: dhcr24.
* Lanosterol <=> 24,25-Dihydrolanosterol. Lanosterol + NADPH + H+ <=> 24,25-Dihydrolanosterol + NADP+ (R03689, EC 1.3.1.72). Catalysed by Delta24-sterol reductase: dhcr24.
* Lanosterol => 4,4-Dimethyl-5alpha-cholesta-8,14,24-trien-3beta-ol. Lanosterol + 6 Reduced ferredoxin + 6 H+ + 3 Oxygen <=> 4,4-Dimethyl-5alpha-cholesta-8,14,24-trien-3beta-ol + Formate + 6 Oxidized ferredoxin + 4 H2O (R12323, EC 1.14.15.36). Catalysed by sterol 14alpha-demethylase: 100557431.
* 14-Demethyllanosterol <=> 4,4-Dimethyl-5alpha-cholesta-8-en-3beta-ol. 14-Demethyllanosterol + NADPH + H+ <=> 4,4-Dimethyl-5alpha-cholesta-8-en-3beta-ol + NADP+ (R07499, EC 1.3.1.72). Catalysed by Delta24-sterol reductase: dhcr24.
* Zymosterol <=> 5alpha-Cholesta-7,24-dien-3beta-ol (R04804, EC 5.3.3.5). Catalysed by cholestenol Delta-isomerase: ebp.
* 7-Dehydrodesmosterol <=> 7-Dehydrocholesterol. 7-Dehydrodesmosterol + NADPH + H+ <=> 7-Dehydrocholesterol + NADP+ (R07507, EC 1.3.1.72). Catalysed by Delta24-sterol reductase: dhcr24.
* Lathosterol <=> 5alpha-Cholesta-7,24-dien-3beta-ol. Lathosterol + NADP+ <=> 5alpha-Cholesta-7,24-dien-3beta-ol + NADPH + H+ (R05703, EC 1.3.1.72). Catalysed by Delta24-sterol reductase: dhcr24.
* Cholesterol <=> Desmosterol. Cholesterol + NADP+ <=> Desmosterol + H+ + NADPH (R01457, EC 1.3.1.72). Catalysed by Delta24-sterol reductase: dhcr24.
* Cholesterol <=> Cholesterol ester. Acyl-CoA + Cholesterol <=> CoA + Cholesterol ester (R01461, EC 2.3.1.26). Catalysed by sterol O-acyltransferase: soat1 (100556270), 100567184.
* Cholesterol ester => Cholesterol. Cholesterol ester + H2O <=> Cholesterol + Fatty acid (R01462, EC 3.1.1.13). Catalysed by bile salt-stimulated lipase: cel (100566622).

Modules complete in this genome
* Cholecalciferol biosynthesis (M00103)
* Cholesterol biosynthesis, FPP => cholesterol (M00101)
